AMP biosynthesis via de novo pathway in Pandoraea sputorum

Class: Purine metabolism. Proteins placed by automatic annotation (unreviewed entries).

Sub-pathway: AMP from IMP
Step 1 of 2: adenylosuccinate synthase (EC 6.3.4.4). Genes: purA_1 (SAMEA4530655_00498, A0A239S9F7), purA_2 (SAMEA4530655_02870, A0A239SK60)
  IMP + L-aspartate + GTP = N(6)-(1,2-dicarboxyethyl)-AMP + GDP + phosphate + 2 H(+) [RHEA:15753]
Step 2 of 2: adenylosuccinate lyase (EC 4.3.2.2). Genes: purB (SAMEA4530655_00956, A0A239SAY0)
  N(6)-(1,2-dicarboxyethyl)-AMP = fumarate + AMP [RHEA:16853]
  (2S)-2-[5-amino-1-(5-phospho-beta-D-ribosyl)imidazole-4-carboxamido]succinate = 5-amino-1-(5-phospho-beta-D-ribosyl)imidazole-4-carboxamide + fumarate [RHEA:23920]
